Protoporphyrin-IX biosynthesis in Methylovorus glucosotrophus SIP3-4

Class: Porphyrin-containing compound metabolism. Proteins placed by automatic annotation (unreviewed entries).

Sub-pathway: 5-aminolevulinate from L-glutamyl-tRNA(Glu)
Step 1 of 2: glutamyl-tRNA reductase (EC 1.2.1.70). Genes: hemA (Msip34_2517, C6XAY4)
  (S)-4-amino-5-oxopentanoate + tRNA(Glu) + NADP(+) = L-glutamyl-tRNA(Glu) + NADPH + H(+) [RHEA:12344]
Step 2 of 2: glutamate-1-semialdehyde 2,1-aminomutase (EC 5.4.3.8). Genes: hemL (Msip34_2802, C6XBR9)
  (S)-4-amino-5-oxopentanoate = 5-aminolevulinate [RHEA:14265]

Sub-pathway: coproporphyrinogen-III from 5-aminolevulinate
Step 1 of 4: porphobilinogen synthase (EC 4.2.1.24). Genes: Msip34_2509 (C6XAX6)
  2 5-aminolevulinate = porphobilinogen + 2 H2O + H(+) [RHEA:24064]
Step 2 of 4: hydroxymethylbilane synthase (EC 2.5.1.61). Genes: hemC (Msip34_0034, C6X7P1)
  4 porphobilinogen + H2O = hydroxymethylbilane + 4 NH4(+) [RHEA:13185]
Step 3 of 4: uroporphyrinogen-III synthase (EC 4.2.1.75). Genes: Msip34_0033 (C6X7P0)
  hydroxymethylbilane = uroporphyrinogen III + H2O [RHEA:18965]
Step 4 of 4: uroporphyrinogen decarboxylase (EC 4.1.1.37). Genes: hemE (Msip34_2805, C6XBS2)
  uroporphyrinogen III + 4 H(+) = coproporphyrinogen III + 4 CO2 [RHEA:19865]

Sub-pathway: protoporphyrinogen-IX from coproporphyrinogen-III (AdoMet route)
Step 1 of 1: coproporphyrinogen dehydrogenase (EC 1.3.98.3). Genes: Msip34_0828 (C6XC01)
  coproporphyrinogen III + 2 S-adenosyl-L-methionine = protoporphyrinogen IX + 2 5'-deoxyadenosine + 2 L-methionine + 2 CO2 [RHEA:15425]

Sub-pathway: protoporphyrinogen-IX from coproporphyrinogen-III (O2 route)
Step 1 of 1: coproporphyrinogen oxidase (EC 1.3.3.3). Genes: hemF (Msip34_0378, C6X906)
  coproporphyrinogen III + O2 + 2 H(+) = protoporphyrinogen IX + 2 CO2 + 2 H2O [RHEA:18257]

Sub-pathway: protoporphyrin-IX from protoporphyrinogen-IX
Step 1 of 1. Genes: Msip34_2264 (C6X9W5)
  protoporphyrinogen IX + 3 A = protoporphyrin IX + 3 AH2 [RHEA:62000]
